NAD(+) biosynthesis in Parasedimentitalea huanghaiensis

Class: Cofactor biosynthesis. Proteins placed by automatic annotation (unreviewed entries).

Sub-pathway: iminoaspartate from L-aspartate (dehydrogenase route)
Step 1 of 1: aspartate dehydrogenase (EC 1.4.1.21). Genes: nadX (GO984_19690, A0A6L6WM13)
  L-aspartate + NADP(+) + H2O = oxaloacetate + NH4(+) + NADPH + H(+) [RHEA:11784]
  L-aspartate + NAD(+) + H2O = oxaloacetate + NH4(+) + NADH + H(+) [RHEA:11788]

Sub-pathway: iminoaspartate from L-aspartate (oxidase route)
Step 1 of 1: L-aspartate oxidase (EC 1.4.3.16). Genes: GO984_10155 (A0A6L6WEA8)
  L-aspartate + O2 = iminosuccinate + H2O2 [RHEA:25876]

Sub-pathway: nicotinate D-ribonucleotide from nicotinate
Step 1 of 1: nicotinate phosphoribosyltransferase (EC 6.3.4.21). Genes: pncB (GO984_06785, A0A6L6WFX5)
  5-phospho-alpha-D-ribose 1-diphosphate + nicotinate + ATP + H2O = nicotinate beta-D-ribonucleotide + ADP + phosphate + diphosphate [RHEA:36163]

Sub-pathway: quinolinate from L-kynurenine
Step 2 of 3: kynureninase (EC 3.7.1.3). Genes: kynU (GO984_08315, A0A6L6WEZ4)
  L-kynurenine + H2O = anthranilate + L-alanine + H(+) [RHEA:16813]
  3-hydroxy-L-kynurenine + H2O = 3-hydroxyanthranilate + L-alanine + H(+) [RHEA:25143]
Step 3 of 3: 3-hydroxyanthranilate 3,4-dioxygenase (EC 1.13.11.6). Genes: nbaC (GO984_19700, A0A6L6WKW2)
  3-hydroxyanthranilate + O2 = (2Z,4Z)-2-amino-3-carboxymuconate 6-semialdehyde [RHEA:17953]

Sub-pathway: quinolinate from iminoaspartate
Step 1 of 1: quinolinate synthase (EC 2.5.1.72). Genes: nadA (GO984_10150, A0A6L6WHV4)
  iminosuccinate + dihydroxyacetone phosphate = quinolinate + phosphate + 2 H2O + H(+) [RHEA:25888]

Sub-pathway: nicotinate D-ribonucleotide from quinolinate
Step 1 of 1: nicotinate-nucleotide diphosphorylase (carboxylating) (EC 2.4.2.19). Genes: nadC (GO984_10160, A0A6L6WJF3)
  nicotinate beta-D-ribonucleotide + CO2 + diphosphate = quinolinate + 5-phospho-alpha-D-ribose 1-diphosphate + 2 H(+) [RHEA:12733]

Sub-pathway: deamido-NAD(+) from nicotinate D-ribonucleotide
Step 1 of 1: nicotinate-nucleotide adenylyltransferase (EC 2.7.7.18). Genes: nadD (GO984_15190, A0A6L6WH65)
  nicotinate beta-D-ribonucleotide + ATP + H(+) = deamido-NAD(+) + diphosphate [RHEA:22860]

Sub-pathway: NAD(+) from deamido-NAD(+) (L-Gln route)
Step 1 of 1: NAD(+) synthase (glutamine-hydrolyzing) (EC 6.3.5.1). Genes: nadE (GO984_15350, A0A6L6WJ33)
  deamido-NAD(+) + L-glutamine + ATP + H2O = L-glutamate + AMP + diphosphate + NAD(+) + H(+) [RHEA:24384]
